GMP biosynthesis via salvage pathway in Vreelandella sedimenti

Class: Purine metabolism. Proteins placed by automatic annotation (unreviewed entries).

Sub-pathway: GMP from guanine
Step 1 of 1: hypoxanthine phosphoribosyltransferase (EC 2.4.2.8); xanthine phosphoribosyltransferase (EC 2.4.2.22). Genes: gpt (HZU72_19895, A0A7Z0NBD7)
  GMP + diphosphate = guanine + 5-phospho-alpha-D-ribose 1-diphosphate [RHEA:25424]
  IMP + diphosphate = hypoxanthine + 5-phospho-alpha-D-ribose 1-diphosphate [RHEA:17973]
  XMP + diphosphate = xanthine + 5-phospho-alpha-D-ribose 1-diphosphate [RHEA:10800]
